Hexose metabolism in Kryptolebias marmoratus

Class: Carbohydrate metabolism. Proteins placed by automatic annotation (unreviewed entries).

Member: aldose 1-epimerase (EC 5.1.3.3). Genes: ENSKMAG00000014893.1 (A0A3Q3AU02)
  alpha-D-glucose = beta-D-glucose [RHEA:10264]
  alpha-D-galactose = beta-D-galactose [RHEA:28675]
Member: hexokinase (EC 2.7.1.1); glucokinase (EC 2.7.1.2). Genes: ENSKMAG00000020597.1 (A0A3Q3BCN5), ENSKMAG00000020617.1 (A0A3Q3BEL6), ENSKMAG00000012438.1 (A0A3Q3FWD0), ENSKMAG00000012525.1 (A0A3Q3FWU4)
  D-glucose + ATP = D-glucose 6-phosphate + ADP + H(+) [RHEA:17825]
  a D-hexose + ATP = a D-hexose 6-phosphate + ADP + H(+) [RHEA:22740]
Member: hexokinase (EC 2.7.1.1); glucokinase (EC 2.7.1.2). Genes: ENSKMAG00000008651.1 (A0A3Q3A546), ENSKMAG00000013470.1 (A0A3Q3B299)
  D-glucose + ATP = D-glucose 6-phosphate + ADP + H(+) [RHEA:17825]
  a D-hexose + ATP = a D-hexose 6-phosphate + ADP + H(+) [RHEA:22740]
  D-fructose + ATP = D-fructose 6-phosphate + ADP + H(+) [RHEA:16125]
Member: hexokinase (EC 2.7.1.1); glucokinase (EC 2.7.1.2). Genes: ENSKMAG00000004940.1 (A0A3Q3EY64)
  D-glucose + ATP = D-glucose 6-phosphate + ADP + H(+) [RHEA:17825]
  a D-hexose + ATP = a D-hexose 6-phosphate + ADP + H(+) [RHEA:22740]
  D-fructose + ATP = D-fructose 6-phosphate + ADP + H(+) [RHEA:16125]
  D-mannose + ATP = D-mannose 6-phosphate + ADP + H(+) [RHEA:11028]
